Pathway: Protein export - Neobacillus oceani
KEGG pathway noce03060
Organism: Neobacillus oceani (Prokaryotes > Bacteria > Bacilli > Neobacillus)
Derived from the reference map by orthology, which does not show that the pathway is active here.
Only part of this genome's gene assignments is listed here.
Class: Genetic Information Processing > Folding, sorting and degradation

Genes
  ffs (V1499_00175): signal recognition particle 4.5S RNA [K01983]
  secA (V1499_21010): preprotein translocase subunit SecA [K03070; EC 7.4.2.8]
  secA2 (V1499_21180): preprotein translocase subunit SecA [K03070; EC 7.4.2.8]
  secE (V1499_00670): preprotein translocase subunit SecE [K03073]
  secG (V1499_20575): preprotein translocase subunit SecG [K03075]
  secY (V1499_00845): preprotein translocase subunit SecY [K03076]
  lepB (V1499_05085): signal peptidase I [K03100; EC 3.4.21.89]
  lepB (V1499_05730): signal peptidase I [K03100; EC 3.4.21.89]
  lepB (V1499_09335): signal peptidase I [K03100; EC 3.4.21.89]
  lepB (V1499_11385): signal peptidase I [K03100; EC 3.4.21.89]
  lepB (V1499_13365): signal peptidase I [K03100; EC 3.4.21.89]
  lepB (V1499_19000): signal peptidase I [K03100; EC 3.4.21.89]
  lepB (V1499_19065): signal peptidase I [K03100; EC 3.4.21.89]
  lspA (V1499_09035): signal peptidase II [K03101; EC 3.4.23.36]
  ffh (V1499_09300): signal recognition particle subunit SRP54 [K03106; EC 3.6.5.4]
  ftsY (V1499_09250): fused signal recognition particle receptor [K03110]
  tatC (V1499_13290): sec-independent protein translocase protein TatC [K03118]
  tatC (V1499_18200): sec-independent protein translocase protein TatC [K03118]
  yajC (V1499_15525): preprotein translocase subunit YajC [K03210]
  yidC (V1499_12890): YidC/Oxa1 family membrane protein insertase [K03217]
  spoIIIJ (V1499_22925): YidC/Oxa1 family membrane protein insertase [K03217]
  secDF (V1499_15500): SecD/SecF fusion protein [K12257]
